EMBL GEMs Buchnera aphidicola Cinara tujafilina: Transport
Organism: Buchnera aphidicola Cinara tujafilina
41 reactions.
The model file names no subsystems; reactions are grouped by the subsystem or pathway that their identifiers have in BiGG, VMH, KEGG or MetaCyc, so a group may be only a fragment of its pathway.

- 4-Hydroxy-L-threonine [extracellular space] <-> 4-Hydroxy-L-threonine [periplasm]. 4-hydroxy-L-threonine transport, no gene assigned.
- H+ [extracellular space] + 6-Phospho-D-gluconate [extracellular space] <-> 6-Phospho-D-gluconate [cytosol] + H+ [cytosol]. 6 Phospho D gluconate transport inout via proton symport, no gene assigned.
- Phosphoenolpyruvate [cytosol] + N-Acetyl-D-glucosamine [extracellular space] -> N-Acetyl-D-glucosamine 6-phosphate [cytosol] + Pyruvate [cytosol]. N-Acetyl-D-glucosamine transport via PEP:Pyr PTS, no gene assigned.
- Adenosine [extracellular space] + H+ [extracellular space] -> Adenosine [cytosol] + H+ [cytosol]. Adenosine transport in via proton symport, no gene assigned.
- L-Asparagine [extracellular space] + H+ [extracellular space] <-> L-Asparagine [cytosol] + H+ [cytosol]. L asparagine reversible transport via proton symport, no gene assigned.
- ATP [cytosol] + H2O [cytosol] + L-Aspartate [extracellular space] -> ADP [cytosol] + L-Aspartate [cytosol] + H+ [cytosol] + Phosphate [cytosol]. L-aspartate transport via ABC system (EC 3.6.3.21), no gene assigned.
- Beta-Alanine [extracellular space] + H+ [extracellular space] -> Beta-Alanine [cytosol] + H+ [cytosol]. Beta Alanine transport in via proton symport, no gene assigned.
- Calcium [cytosol] + H+ [extracellular space] <-> H+ [cytosol] + Calcium [extracellular space]. Calcium transport inout via proton antiporter, no gene assigned.
- H+ [extracellular space] + L-Citrulline [extracellular space] <-> L-Citrulline [cytosol] + H+ [cytosol]. Citrulline reversible transport via proton symport, no gene assigned.
- H+ [cytosol] + 2 Chloride [extracellular space] <-> 2 Chloride [cytosol] + H+ [extracellular space]. Chloride transport via proton antiport (2:1) (periplasm), no gene assigned.
- CoA [extracellular space] <-> CoA [cytosol]. COAt, no gene assigned.
- Co2+ [cytosol] <-> Co2+ [extracellular space]. Cobalt (Co+2) transport via diffusion (extracellular to cytoplasm), no gene assigned.
- ATP [cytosol] + H2O [cytosol] + Cu2+ [extracellular space] -> ADP [cytosol] + Cu2+ [cytosol] + H+ [cytosol] + Phosphate [cytosol]. Copper transport via ABC system (EC 3.6.3.4), no gene assigned.
- ATP [cytosol] + H2O [cytosol] + Cys-Gly [extracellular space] -> ADP [cytosol] + Cys-Gly [cytosol] + H+ [cytosol] + Phosphate [cytosol]. Dipeptide transport via ABC system  cgly, no gene assigned.
- DTMP [extracellular space] + H+ [extracellular space] <-> DTMP [cytosol] + H+ [cytosol]. DTMP transport inout via proton symport, no gene assigned.
- Fe3+ [extracellular space] -> Fe3+ [cytosol]. Ferric iron uptake, plasma membrane, no gene assigned.
- H+ [extracellular space] + Folate [extracellular space] <-> H+ [cytosol] + Folate [cytosol]. Folate transport via proton simport, no gene assigned.
- Fumarate [cytosol] + H+ [extracellular space] -> H+ [cytosol] + Fumarate [extracellular space]. FUMt3, no gene assigned.
- 2 Phosphate [cytosol] + D-Glucose 6-phosphate [extracellular space] -> D-Glucose 6-phosphate [cytosol] + 2 Phosphate [extracellular space]. Glucose-6-phosphate transport via phosphate antiport, no gene assigned.
- Phosphoenolpyruvate [cytosol] + Galactitol [extracellular space] -> Galactitol 1-phosphate [cytosol] + Pyruvate [cytosol]. Galactitol transport via PEP:Pyr PTS, no gene assigned.
- ATP [cytosol] + H2O [cytosol] + L-Glutamine [extracellular space] -> ADP [cytosol] + L-Glutamine [cytosol] + H+ [cytosol] + Phosphate [cytosol]. L-glutamine transport via ABC system (EC 3.6.3.21), no gene assigned.
- GMP [extracellular space] + H+ [extracellular space] <-> GMP [cytosol] + H+ [cytosol]. GMP transport inout via proton symport, no gene assigned.
- H+ [extracellular space] + L-Histidine [extracellular space] <-> H+ [cytosol] + L-Histidine [cytosol]. L histidine reversible transport via proton symport, no gene assigned.
- H+ [extracellular space] + Myo-Inositol [extracellular space] <-> H+ [cytosol] + Myo-Inositol [cytosol]. Inositol transport in via proton symport, no gene assigned.
- Potassium [extracellular space] -> Potassium [cytosol]. Potassium transport via uniport (facilitated diffusion), no gene assigned.
- ATP [cytosol] + H2O [cytosol] + L-Leucine [extracellular space] -> ADP [cytosol] + H+ [cytosol] + L-Leucine [cytosol] + Phosphate [cytosol]. L-leucine transport via ABC system, no gene assigned.
- H+ [extracellular space] + D-Mannose 1-phosphate [extracellular space] <-> H+ [cytosol] + D-Mannose 1-phosphate [cytosol]. MAN1P transport inout via proton symport, no gene assigned.
- Magnesium [extracellular space] -> Magnesium [cytosol]. Magnesium transport in/out via permease (no H+), no gene assigned.
- ATP [cytosol] + H2O [cytosol] + Mn2+ [extracellular space] -> ADP [cytosol] + H+ [cytosol] + Mn2+ [cytosol] + Phosphate [cytosol]. Manganese transport via ABC system (EC 3.6.3.35), no gene assigned.
- Nitrite [cytosol] + Nitrate [extracellular space] -> Nitrate [cytosol] + Nitrite [extracellular space]. Nitrate transport in via nitrite antiport, no gene assigned.
- H+ [extracellular space] + L-Phenylalanine [extracellular space] <-> H+ [cytosol] + L-Phenylalanine [cytosol]. L phenylalanine reversible transport via proton symport, no gene assigned.
- H+ [extracellular space] + O-Phospho-L-serine [extracellular space] <-> H+ [cytosol] + O-Phospho-L-serine [cytosol]. O Phospho L serine transport in via proton symport, no gene assigned.
- H+ [extracellular space] + Riboflavin [extracellular space] -> H+ [cytosol] + Riboflavin [cytosol]. Riboflavin transport in via proton symport, no gene assigned.
- H+ [extracellular space] + L-Serine [extracellular space] <-> H+ [cytosol] + L-Serine [cytosol]. L serine reversible transport via proton symport, no gene assigned.
- H+ [extracellular space] + Shikimate [extracellular space] <-> H+ [cytosol] + Shikimate [cytosol]. SKMt2, no gene assigned.
- H+ [extracellular space] + Sulfate [extracellular space] -> H+ [cytosol] + Sulfate [cytosol]. Sulfate transport in via proton symport, no gene assigned.
- Sulfur [extracellular space] <-> Sulfur [cytosol]. Sulfur diffusion, spontaneous (no gene).
- H+ [extracellular space] + Thymine [extracellular space] <-> H+ [cytosol] + Thymine [cytosol]. Thymine transport inout via proton symport, no gene assigned.
- H+ [extracellular space] + L-Tyrosine [extracellular space] <-> H+ [cytosol] + L-Tyrosine [cytosol]. L tyrosine reversible transport via proton symport, no gene assigned.
- H+ [extracellular space] + L-Valine [extracellular space] <-> H+ [cytosol] + L-Valine [cytosol]. L valine reversible transport via proton symport, no gene assigned.
- ATP [cytosol] + H2O [cytosol] + Zinc [extracellular space] -> ADP [cytosol] + H+ [cytosol] + Phosphate [cytosol] + Zinc [cytosol]. Zinc transport via ABC system (EC 3.6.3.5), no gene assigned.